3',5'-cyclic AMP degradation in Podargus strigoides

Class: Purine metabolism. Proteins placed by automatic annotation (unreviewed entries).

Sub-pathway: AMP from 3',5'-cyclic AMP
Step 1 of 1: 3',5'-cyclic-AMP phosphodiesterase (EC 3.1.4.53). Genes: Pde4d_0 (PODSTR_R07396, A0A7L4GI92), Pde4b (PODSTR_R04923, A0A7L4H6P1)
  3',5'-cyclic AMP + H2O = AMP + H(+) [RHEA:25277]
